Mannose type O-glycan biosynthesis - Nocardioides panacisoli
KEGG pathway npc00515
Organism: Nocardioides panacisoli (Prokaryotes > Bacteria > Actinomycetota > Nocardioides)
Genes are placed on KEGG's reference pathway by orthology. The organism may not use every step.
Class: Metabolism > Glycan biosynthesis and metabolism

Reactions
* Dolichyl phosphate D-mannose + [Protein]-L-serine => (Man)1 (Ser/Thr)1. Dolichyl phosphate D-mannose + [Protein]-L-serine <=> Dolichyl phosphate + G13027 (R07620, EC 2.4.1.109). Catalysed by dolichyl-phosphate-mannose-protein mannosyltransferase: KUV85_10555.
